Organism: Oryza brachyantha
Source: MapMan bin assignment (PLAZA 5.0)

Subgroup 1 (4):
- LOC102704315 (protein RKD1-like)
- LOC102713973 (uncharacterized LOC102713973)
- OB04G28790
- OB06G17750

Subgroup 2 (7):
- LOC102715846 (protein NLP2-like)
- OB02G12720
- OB11G17140
- LOC102722895 (protein NLP1-like)
- OB03G12460
- OB11G17130
- OB01G18870

MapMan bin: RNA biosynthesis > transcriptional regulation > NIN-like  transcription factor superfamily
Identifier: 15.5.6
Parent bin: RNA biosynthesis > transcriptional regulation
Child terms with annotated genes: RNA biosynthesis > transcriptional regulation > NIN-like  transcription factor superfamily > transcription factor (RKD) (4); RNA biosynthesis > transcriptional regulation > NIN-like  transcription factor superfamily > transcription factor (NLP) (7)
